MapMan bin: Carbohydrate metabolism > sorbitol metabolism > aldose 6-phosphate reductase
Species: Spirodela polyrhiza
Database: MapMan bin assignment (MapMan store resource 545)
Identifier: 3.5.1
Parent bin: Carbohydrate metabolism > sorbitol metabolism

Genes assigned to this bin (1):
- spipo1g0060000
